Organism: Symmachiella macrocystis. Proteins placed by automatic annotation (unreviewed entries).

Other members. Genes: yrrB_1 (CA54_04590, A0A5C6BJC8), yrrB_6 (CA54_19600, A0A5C6BR43)

Pathway: protein glycosylation (protein modification) in Symmachiella macrocystis.
